MapMan bin: Cell wall organisation > cell wall proteins > hydroxyproline-rich glycoprotein activities > arabinogalactan-protein activities > arabinogalactan protein glycosylation > hydroxyproline-O-galactosyltransferase (HPGT)
Species: Gossypium hirsutum
Database: MapMan bin assignment (PLAZA 5.0)
Identifier: 21.4.1.1.5.2
Parent bin: Cell wall organisation > cell wall proteins > hydroxyproline-rich glycoprotein activities > arabinogalactan-protein activities > arabinogalactan protein glycosylation

Genes assigned to this bin (10):
- Gohir.A03G020000
- Gohir.A06G099300
- Gohir.A08G252800
- Gohir.A09G191800
- Gohir.A11G013700
- Gohir.D03G148900
- Gohir.D06G101500
- Gohir.D08G274400
- Gohir.D09G186200
- Gohir.D11G013900
